AGORA2 Eikenella corrodens ATCC 23834: Butanoate metabolism
Organism: Eikenella corrodens ATCC 23834
4 reactions and 3 genes.

- R R 2 3 Butanediol + NAD+ <=> (R)-Acetoin + H+ + NADH in the cytosol. R R butanediol dehydrogenase (EC 1.1.1.4), encoded by g.2194.peg.161.
- (S,S)-2,3-Butanediol + NAD+ <=> (S)-Acetoin + H+ + NADH in the cytosol. (S,S)-Butane-2,3-diol:NAD+ oxidoreductase (EC 1.1.1.76), encoded by g.2194.peg.161 or g.2194.peg.341.
- H2O + NAD+ + Succinic semialdehyde <=> 2 H+ + NADH + Succinate in the cytosol. succinate-semialdehyde dehydrogenase (NAD), reversible (EC 1.2.1.16, 1.2.1.24), encoded by g.2194.peg.1950.
- H2O + NADP+ + Succinic semialdehyde <=> 2 H+ + NADPH + Succinate in the cytosol. succinate-semialdehyde dehydrogenase (NADP), reversible (EC 1.2.1.16), encoded by g.2194.peg.1950.

Genes: g.2194.peg.161, g.2194.peg.341, g.2194.peg.1950